Organism: Zoysia japonica ssp. nagirizaki
Source: MapMan bin assignment (PLAZA 5.0)

Aldolase (1):
Zjn_sc00004.1.g04460.1.sm.mkhc

Dehydratase (1):
Zjn_sc00014.1.g01990.1.sm.mkhc

MapMan bin: Amino acid metabolism > degradation > threonine
Identifier: 4.2.5
Parent bin: Amino acid metabolism > degradation
Child terms with annotated genes: Amino acid metabolism > degradation > threonine > threonine aldolase (1); Amino acid metabolism > degradation > threonine > threonine dehydratase (1)
